Vesicle trafficking > endocytic trafficking > clathrin-independent machinery
Triticum turgidum, MapMan bin assignment (PLAZA 5.0)

Identifier: 22.4.5
Parent bin: Vesicle trafficking > endocytic trafficking
Child terms with annotated genes: Vesicle trafficking > endocytic trafficking > clathrin-independent machinery > adapter protein (Flotillin) (8)

Vesicle trafficking > endocytic trafficking > clathrin-independent machinery > adapter protein (Flotillin) (8):
TRITD2Av1G159740, TRITD1Bv1G103330, TRITD6Av1G049560, TRITD5Av1G174150, TRITD5Bv1G163890, TRITD5Av1G173650, TRITD5Bv1G164150, TRITD3Bv1G275020
